Organism: Calamus simplicifolius
Source: MapMan bin assignment (PLAZA 5.0)

Complex (7):
CALSI_Maker00038606, CALSI_Maker00017764, CALSI_Maker00046264, CALSI_Maker00014885, CALSI_Maker00005812, CALSI_Maker00037124, CALSI_Maker00016748

Complex (11):
CALSI_Maker00004802, CALSI_Maker00005705, CALSI_Maker00011521, CALSI_Maker00020610, CALSI_Maker00021951, CALSI_Maker00023243, CALSI_Maker00030827, CALSI_Maker00037415, CALSI_Maker00041988, CALSI_Maker00042994, CALSI_Maker00046825

Assembly and maintenance (6):
CALSI_Maker00005771, CALSI_Maker00020680, CALSI_Maker00026461, CALSI_Maker00031225, CALSI_Maker00036942, CALSI_Maker00041841

MapMan bin: Photosynthesis > photophosphorylation > photosystem I
Identifier: 1.1.4
Parent bin: Photosynthesis > photophosphorylation
Child terms with annotated genes: Photosynthesis > photophosphorylation > photosystem I > LHC-I complex (7); Photosynthesis > photophosphorylation > photosystem I > PS-I complex (11); Photosynthesis > photophosphorylation > photosystem I > assembly and maintenance (6)
